FAD biosynthesis in Desulfurobacterium thermolithotrophum DSM 11699

Class: Cofactor biosynthesis. Proteins placed by automatic annotation (unreviewed entries).

Sub-pathway: FAD from FMN
Step 1 of 1: FAD synthase (EC 2.7.7.2); riboflavin kinase (EC 2.7.1.26). Genes: Dester_0844 (F0S3R2)
  FMN + ATP + H(+) = FAD + diphosphate [RHEA:17237]
  riboflavin + ATP = FMN + ADP + H(+) [RHEA:14357]
